EMBL GEMs Prevotella ihumii Marseille P3385, a genome-scale metabolic model of Prevotella ihumii Marseille P3385: subsystems with one or two reactions
The model file names no subsystems; reactions are grouped by the subsystem or pathway that their identifiers have in BiGG, VMH, KEGG or MetaCyc, so a group may be only a fragment of its pathway.

Ubiquinone and other terpenoid-quinone biosynthesis
- 2-Oxoglutarate + H+ + Isochorismate -> 2-Succinyl-6-hydroxy-2,4-cyclohexadiene-1-carboxylate + CO2 + Pyruvate in the cytosol. 2 succinyl 6 hydroxy 2 4 cyclohexadiene 1 carboxylate synthase (EC 2.2.1.9, 2.5.1.64, 4.1.1.71), encoded by WP_077196295.1.

Lipids
- Acetyl-CoA + Decanoyl CoA <-> 3-Oxododecanoyl-CoA + CoA in the cytosol. Acetyl CoA C acyltransferase  decanoyl CoA (EC 2.3.1.16), no gene assigned.
- NAD+ + Decanoyl CoA <-> Trans-Dec-2-enoyl-CoA + H+ + NADH in the cytosol. Acyl CoA dehydrogenase  decanoyl CoA (EC 1.1.1, 1.3.99.3), encoded by WP_077195243.1.

Aminosugars metabolism
- N-Acetyl-D-glucosamine 6-phosphate <-> N-Acetyl-D-glucosamine 1-phosphate in the cytosol. Phosphoacetylglucosamine mutase (EC 5.4.2.3), no gene assigned.

Fatty Acid Degradation
- Crotonoyl-CoA + H+ + NADH -> Butanoyl-CoA + NAD+ in the cytosol. Acyl-CoA dehydrogenase (butanoyl-CoA) (EC 1.3.99.2), encoded by WP_077195243.1.
- H+ + Trans-Hex-2-enoyl-CoA + NADH -> Hexanoyl-CoA (n-C6:0CoA) + NAD+ in the cytosol. Acyl-CoA dehydrogenase (hexanoyl-CoA) (EC 1.3.1.44), encoded by WP_077195243.1.

Nucleotides
- DAMP + DATP <-> 2 DADP in the cytosol. Adenylate kinase (d form), encoded by WP_077195564.1.

Coenzymes and prosthetic groups
- 5-amino-1-(5-phospho-D-ribosyl)imidazole + H2O -> 4-Amino-5-hydroxymethyl-2-methylpyrimidine + Glycolaldehyde + 0.5 O2 + Phosphate in the cytosol. 4 amino 5 hydroxymethyl 2 methylpyrimidine synthetase, encoded by WP_077196797.1.

IMP Biosynthesis
- 5-amino-1-(5-phospho-D-ribosyl)imidazole + CO2 <-> 5-amino-1-(5-phospho-D-ribosyl)imidazole-4-carboxylate + H+ in the cytosol. Phosphoribosylaminoimidazole carboxylase (EC 4.1.1.21), encoded by WP_077196843.1 or (WP_077196623.1 and WP_077196843.1).

Purine metabolism
- Allantoin [extracellular space] + H+ [extracellular space] <-> Allantoin [cytosol] + H+ [cytosol]. Allantoin transport in via proton symport, no gene assigned.
- ATP + Deoxyadenosine -> ADP + DAMP + H+ in the cytosol. Deoxyadenosine kinase (EC 2.7.1.76), encoded by WP_077196595.1.

Phenylalanine, tyrosine and tryptophan biosynthesis
- Chorismate + Ammonium -> Anthranilate + H+ + H2O + Pyruvate in the cytosol. Anthranilate synthase 2 (EC 4.1.3.27), encoded by WP_077197111.1 and WP_077197219.1.

ATP-driven transport
- ATP [cytosol] + H2O [cytosol] + L-Arginine [extracellular space] -> ADP [cytosol] + L-Arginine [cytosol] + H+ [cytosol] + Phosphate [cytosol]. L-arginine transport via ABC system (EC 3.6.3.21), no gene assigned.

Lysine biosynthesis
- 2,3-Dihydrodipicolinate + H+ + NADH <-> NAD+ + 2,3,4,5-Tetrahydrodipicolinate in the cytosol. Dihydrodipicolinate reductase (NADH) reversible (EC 1.3.1.26), encoded by WP_077197003.1.

Folate biosynthesis
- Dihydroneopterin -> Glycolaldehyde + 2 Amino 4 hydroxy 6 hydroxymethyl 7 8 dihydropteridine in the cytosol. Dihydroneopterin aldolase, no gene assigned.
- 4-Aminobenzoate + 2 Amino 4 hydroxy 6 hydroxymethyl 7 8 dihydropteridine -> Dihydropteroate + H2O in the cytosol. Dihydropteroate synthase, encoded by WP_077196752.1.

Fatty acid activation
- ATP + CoA + Hexadecanoate (n-C16:0) -> AMP + Palmitoyl-CoA (n-C16:0CoA) + Diphosphate in the cytosol. Fatty acid  CoA ligase  hexadecanoate (EC 6.2.1.3), encoded by WP_077197043.1.

Fatty acid synthesis
- 3 H+ + Malonyl-[acyl-carrier protein] + 2 NADPH + Octadecanoyl-ACP (n-C18:0ACP) -> Acyl carrier protein + CO2 + H2O + 2 NADP+ + Eicosanoyl-ACP (n-C20:0) in the cytosol. Fatty acid biosynthesis (n-C20:0), no gene assigned.

Respiratory chain
- NADP+ + Reduced ferredoxin <-> H+ + NADPH + Oxidized ferredoxin in the cytosol. FRDO (EC 1.18.1.2), encoded by WP_077196778.1 and WP_077196779.1.

Glycine, serine and threonine metabolism
- Glycine + H+ + Lipoylprotein -> CO2 + S Aminomethyldihydrolipoylprotein in the cytosol. Glycine-cleavage complex (EC 1.4.4.2), encoded by WP_077195733.1 and WP_077195734.1 and WP_077195735.1 and WP_077195736.1.

One carbon pool by folate
- 5,6,7,8-Tetrahydrofolate + S Aminomethyldihydrolipoylprotein -> 5,10-Methylenetetrahydrofolate + Ammonium + Dihydrolipolprotein in the cytosol. Glycine cleavage complex (EC 2.1.2.10), encoded by WP_077195732.1.

Galactose metabolism
- H2O + Tryptophanyl-beta-D-glucuronide -> D-Glucuronate + H+ + L-Tryptophan in the cytosol. Beta-glucuronidase (tryptophanyl), no gene assigned.
- L-Tryptophan + UDP-D-glucuronate <-> UDP + Tryptophanyl-beta-D-glucuronide in the cytosol. Glucuronosyltransferase (tryptophanyl), no gene assigned.

Glyoxylate Metabolism
- ATP + (R)-Glycerate -> 3-Phospho-D-glycerate + ADP + H+ in the cytosol. Glycerate kinase (EC 2.7.1.31), encoded by WP_077196587.1.

Methylglyoxal Metabolism
- H2O + (R)-S-Lactoylglutathione -> Reduced glutathione + H+ + D-Lactate in the cytosol. Hydroxyacylglutathione hydrolase (EC 3.1.2.6), encoded by WP_077196560.1.
- Dihydroxyacetone phosphate -> Methylglyoxal + Phosphate in the cytosol. Methylglyoxal synthase (EC 4.2.3.3), spontaneous (no gene).

Calvin cycle/Pentose phosphate pathway
- (R)-S-Lactoylglutathione <-> Reduced glutathione + Methylglyoxal in the cytosol. Glyoxalase I; Ni-dependent (EC 4.4.1.5), no gene assigned.

Glutathione metabolism
- 2 Reduced glutathione + Hydrogen peroxide -> Oxidized glutathione + 2 H2O in the cytosol. Glutathione peridoxase (EC 1.11.1.9), encoded by WP_077197262.1 or WP_077197436.1.

Nitrite metabolism
- 2 H+ + NADH + Hydroxylamine -> H2O + NAD+ + Ammonium in the cytosol. Hydroxylamine reductase (EC 1.7.99.1), encoded by WP_077196512.1.
- Nitrate + Reduced thioredoxin -> H2O + Nitrite + Oxidized thioredoxin in the cytosol. NTRARz, encoded by WP_077195892.1.

Tyrosine metabolism
- 2-Hydroxyhepta-2-4-dienedioate <-> 2-Oxohept-3-ene-1,7-dioate in the cytosol. 2-hydroxyhepta-2,4-diene-1,7-dioate isomerase, encoded by WP_077196161.1.

Carbohydrates and related molecules
- ATP + 2-Inosose -> ADP + Dihydroxyacetone phosphate + 2 H+ + Malonate semialdehyde in the cytosol. Inositol catabolic reactions  lumped, no gene assigned.

Fructose and mannose metabolism
- GTP + H+ + D-Mannose 1-phosphate -> GDP-D-mannose + Diphosphate in the cytosol. Mannose 1 phosphate guanylyltransferase (EC 2.7.7.13), encoded by WP_077195834.1.

Inositol phosphate metabolism
- D-Glucose 6-phosphate -> 1D-myo-Inositol 1-phosphate in the cytosol. Myo Inositol 1 phosphate synthase (EC 5.5.1.4), encoded by WP_077196449.1.

Energy Metabolism
- FADH2 + 2 NAD+ + Ferredoxin (reduced form 4:2) <-> FAD + 2 NADH + Ferredoxin (oxidized form 4:2) in the cytosol. NAD:FAD oxidoreductase, no gene assigned.

Nicotinate and nicotinamide metabolism
- H+ + Nicotinate + 5-Phospho-alpha-D-ribose 1-diphosphate -> Nicotinate D-ribonucleotide + Diphosphate in the cytosol. NAPRTase (EC 2.4.2.11), encoded by WP_077197444.1.

Biomass and maintenance functions
- ATP + H2O -> ADP + H+ + Phosphate in the cytosol. Nucleoside-triphosphatase (ATP) (EC 3.6.4.9), encoded by WP_077195229.1 or WP_077196805.1 or WP_077196808.1 or WP_077196961.1.
- ATP + H2O -> ADP + H+ + Phosphate in the cytosol. ATP maintenance requirement (EC 3.6.1.15, 3.6.1.3, 3.6.1.5), spontaneous (no gene).

Nitrate Reduction Pathway
- 5 H+ + Nitrite + 2 Ferredoxin (reduced form 4:2) -> H2O + 2 Ferredoxin (oxidized form 4:2) + Hydroxylamine in the cytosol. Nitrite Reductase (hydroxylamine forming), no gene assigned.

Valine, leucine and isoleucine degradation
- (S)-3-Methyl-2-oxopentanoate + CoA + NAD+ -> CO2 + NADH + 2-Methylbutanoyl-CoA in the cytosol. 2-oxoisovalerate dehydrogenase (acylating; 3-methyl-2-oxopentanoate) (EC 1.2.1.25), no gene assigned.

Photorespiration/Glyoxylate Degredation
- H+ + Oxalate -> CO2 + Formate in the cytosol. Oxalate decarboxylase (EC 4.1.1.2), encoded by WP_077195950.1.

Gluconeogenesis
- H+ + Pyruvate + Lipoamide -> CO2 + S-Acetyldihydrolipoamide in the cytosol. Pyruvate dehydrogenase (lipoamide) (EC 1.2.4.1), encoded by WP_077195736.1.
- CoA + S-Acetyldihydrolipoamide <-> Acetyl-CoA + Dihydrolipoamide in the cytosol. Pyruvate dehydrogenase (dihydrolipoamide) reversible (EC 2.3.1.12), no gene assigned.

Propanoate metabolism
- ATP + Bicarbonate + Propanoyl-CoA -> ADP + H+ + (S)-Methylmalonyl-CoA + Phosphate in the cytosol. Propionyl-CoA carboxylase (EC 6.4.1.3), encoded by WP_077195866.1 or (WP_077195866.1 and WP_077195867.1).

Starch metabolism
- 399 H2O + Pullulan (n=1200 repeat units, alpha-1,4 and alph-1,6 bounds) -> 400 Maltotriose in the extracellular space. Pullulane hydrolysis by alpha-1,6 pullulanase and ?, encoded by WP_077197389.1.

Cofactor Metabolism
- Isochorismate + Succinic semialdehyde -> 2-Succinyl-6-hydroxy-2,4-cyclohexadiene-1-carboxylate + Pyruvate in the cytosol. SHCHCS, no gene assigned.

Alanine, aspartate and glutamate metabolism
- Pyruvate + L-Serine <-> L-Alanine + Hydroxypyruvate in the cytosol. Serine-pyruvate aminotransferase (EC 2.6.1.51), no gene assigned.

Glyoxylate and dicarboxylate metabolism
- Glyoxylate + L-Serine <-> Glycine + Hydroxypyruvate in the cytosol. Serine-glyoxilate aminotransferase (EC 2.6.1.45), no gene assigned.

Oxidoreduction of electron transfer metabolites
- H+ + NADPH + Succinyl-CoA <-> CoA + NADP+ + Succinic semialdehyde in the cytosol. Succinyl-coA reductase (NADPH) (EC 1.2.1.76), no gene assigned.

Lipopolysaccharide biosynthesis
- DTDP-L-rhamnose + NADP+ <-> DTDP-4-dehydro-6-deoxy-L-mannose + H+ + NADPH in the cytosol. DTDP-4-dehydrorhamnose reductase (EC 1.1.1.133), encoded by WP_077195902.1.

Cofactor and Prosthetic Group Metabolism
- Hydrogen peroxide + Reduced thioredoxin -> 2 H2O + Oxidized thioredoxin in the cytosol. Hydrogen peroxide reductase (thioredoxin) (EC 1.11.1.16), encoded by WP_077197436.1 or (WP_077195514.1 and WP_077196123.1).